Organism: Ephemerocybe angulata. Proteins placed by automatic annotation (unreviewed entries).

Sub-pathway: D-glyceraldehyde 3-phosphate and glycerone phosphate from D-glucose
Step 1 of 4: hexokinase (EC 2.7.1.1). Genes: D9611_012021 (A0A8H5ES35), DFP72DRAFT_992907 (A0A8H6LX58)
  a D-hexose + ATP = a D-hexose 6-phosphate + ADP + H(+) [RHEA:22740]
  D-fructose + ATP = D-fructose 6-phosphate + ADP + H(+) [RHEA:16125]
Step 2 of 4: glucose-6-phosphate isomerase (EC 5.3.1.9). Genes: pgi (D9611_012157, A0A8H5C6G3), pgi (DFP72DRAFT_990569, A0A8H6M486)
  alpha-D-glucose 6-phosphate = beta-D-fructose 6-phosphate [RHEA:11816]
Step 3 of 4: 6-phosphofructokinase (EC 2.7.1.11). Genes: D9611_001881 (A0A8H5CJ25), DFP72DRAFT_372363 (A0A8H6HWZ8)
  beta-D-fructose 6-phosphate + ATP = beta-D-fructose 1,6-bisphosphate + ADP + H(+) [RHEA:16109]
Step 4 of 4: fructose-bisphosphate aldolase (EC 4.1.2.13). Genes: DFP72DRAFT_1178618 (A0A8H6HBA8)
  beta-D-fructose 1,6-bisphosphate = D-glyceraldehyde 3-phosphate + dihydroxyacetone phosphate [RHEA:14729]

Sub-pathway: D-glyceraldehyde 3-phosphate from glycerone phosphate
Step 1 of 1: triose-phosphate isomerase (EC 5.3.1.1). Genes: D9611_009138 (A0A8H5FKI6), DFP72DRAFT_882404 (A0A8H6IAY2)
  D-glyceraldehyde 3-phosphate = dihydroxyacetone phosphate [RHEA:18585]

Sub-pathway: pyruvate from D-glyceraldehyde 3-phosphate
Step 1 of 5: glyceraldehyde-3-phosphate dehydrogenase (phosphorylating) (EC 1.2.1.12); glyceraldehyde-3-phosphate dehydrogenase (NAD(P)(+)) (phosphorylating) (EC 1.2.1.59). Genes: D9611_000811 (A0A8H5BN01), D9611_000985 (A0A8H5BNY1), DFP72DRAFT_1014114 (A0A8H6HNQ2), DFP72DRAFT_909229 (A0A8H6HS31)
  D-glyceraldehyde 3-phosphate + phosphate + NAD(+) = (2R)-3-phospho-glyceroyl phosphate + NADH + H(+) [RHEA:10300]
Step 3 of 5: phosphoglycerate mutase (2,3-diphosphoglycerate-dependent) (EC 5.4.2.11); phosphoglycerate mutase (2,3-diphosphoglycerate-independent) (EC 5.4.2.12). Genes: D9611_005474 (A0A8H5C0N3), DFP72DRAFT_819126 (A0A8H6HLJ9), DFP72DRAFT_1152381 (A0A8H6LWC8)
  (2R)-2-phosphoglycerate = (2R)-3-phosphoglycerate [RHEA:15901]
Step 4 of 5: phosphopyruvate hydratase (EC 4.2.1.11). Genes: D9611_002195 (A0A8H5C1T8), D9611_005184 (A0A8H5FDT7), DFP72DRAFT_1009780 (A0A8H6HXJ6), DFP72DRAFT_1060991 (A0A8H6IE83)
  (2R)-2-phosphoglycerate = phosphoenolpyruvate + H2O [RHEA:10164]
Step 5 of 5: pyruvate kinase (EC 2.7.1.40). Genes: D9611_003101 (A0A8H5FHZ7), DFP72DRAFT_865611 (A0A8H6ME79)
  pyruvate + ATP = phosphoenolpyruvate + ADP + H(+) [RHEA:18157]

Not placed at a step:
Other members. Genes: D9611_002349 (A0A8H5C1L6), D9611_003015 (A0A8H5C9F9), DFP72DRAFT_801689 (A0A8H6ICE0)

Pathway: glycolysis (carbohydrate degradation) in Ephemerocybe angulata.
